Pyrimidine biosynthesis in Candidatus Rhodoluna planktonica MWH-Dar1

Genome GCF_001854225.1 (Actinomycetota); 9 of 10 orthologous groups present.

- PyrB, Asparta (COG0540; Hte carbamoyltransferase, catalytic subunit): A4Z71_RS03540 (WP_070954567.1, 317 aa)
- AllB, Dihydroorotase (COG0044; EC 3.5.2.3): A4Z71_RS03545 (WP_070954568.1, 427 aa)
- PyrD, Dihydroorotate dehydrogenase (COG0167; EC 1.3.5.2): A4Z71_RS04075 (WP_070955240.1, 343 aa)
- PyrE, Orotate phosphoribosyltransferase (COG0461; EC 2.4.2.10): A4Z71_RS00230 (WP_070954005.1, 187 aa)
- PyrF, Orotidine-5'-phosphate decarboxylase (COG0284; EC 4.1.1.23): A4Z71_RS03565 (WP_070954571.1, 287 aa)
- Adk, Adenylate kinase (COG0563; EC 2.7.4.3): A4Z71_RS05855 (WP_070954975.1, 195 aa)
- PyrH, Uridylate kinase (COG0528; EC 2.7.4.22): A4Z71_RS02415 (WP_070954375.1, 236 aa)
- Ndk, Nucleoside diphosphate kinase (COG0105; EC 2.7.4.6): A4Z71_RS02765 (WP_070954432.1, 136 aa)
- PyrG, CTP synthase (UTP-ammonia lyase) (COG0504; EC 6.3.4.2): A4Z71_RS04330 (WP_070954707.1, 558 aa)
Not found in this genome: PyrC (COG0418)
